Regulon: LOC_Os04g44440 targets (part 3 of 3)
Species: Oryza sativa Japonica Group
Database: PlantRegMap

Genes with the motif in their promoter, continued:
LOC_Os08g05840 LOC_Os08g06020 LOC_Os08g06120 LOC_Os08g06460 LOC_Os08g06480 LOC_Os08g06500 LOC_Os08g06690 LOC_Os08g06810 LOC_Os08g06890 LOC_Os08g07000 LOC_Os08g07030 LOC_Os08g07200 LOC_Os08g07300 LOC_Os08g08230 LOC_Os08g08760 LOC_Os08g08810 LOC_Os08g08860 LOC_Os08g09230 LOC_Os08g09260 LOC_Os08g09270 LOC_Os08g09370 LOC_Os08g09570 LOC_Os08g09630 LOC_Os08g09780 LOC_Os08g09850
LOC_Os08g09930 LOC_Os08g10560 LOC_Os08g10570 LOC_Os08g10690 LOC_Os08g10700 LOC_Os08g10740 LOC_Os08g10790 LOC_Os08g11020 LOC_Os08g11100 LOC_Os08g11170 LOC_Os08g11220 LOC_Os08g11620 LOC_Os08g11720 LOC_Os08g11900 LOC_Os08g11920 LOC_Os08g11960 LOC_Os08g11970 LOC_Os08g12080 LOC_Os08g12240 LOC_Os08g12550 LOC_Os08g12820 LOC_Os08g12850 LOC_Os08g13320 LOC_Os08g13390 LOC_Os08g13530
LOC_Os08g13640 LOC_Os08g13820 LOC_Os08g14220 LOC_Os08g14430 LOC_Os08g14450 LOC_Os08g14460 LOC_Os08g14550 LOC_Os08g14570 LOC_Os08g14580 LOC_Os08g14590 LOC_Os08g15430 LOC_Os08g15444 LOC_Os08g15460 LOC_Os08g15620 LOC_Os08g16130 LOC_Os08g16300 LOC_Os08g16570 LOC_Os08g16610 LOC_Os08g16670 LOC_Os08g16730 LOC_Os08g16800 LOC_Os08g16914 LOC_Os08g17160 LOC_Os08g17250 LOC_Os08g17380
LOC_Os08g17620 LOC_Os08g17650 LOC_Os08g17655 LOC_Os08g17900 LOC_Os08g18070 LOC_Os08g18110 LOC_Os08g18860 LOC_Os08g19000 LOC_Os08g19030 LOC_Os08g19140 LOC_Os08g19150 LOC_Os08g19210 LOC_Os08g19240 LOC_Os08g19270 LOC_Os08g19640 LOC_Os08g19660 LOC_Os08g19730 LOC_Os08g19840 LOC_Os08g19960 LOC_Os08g20310 LOC_Os08g20359 LOC_Os08g20379 LOC_Os08g20390 LOC_Os08g20750 LOC_Os08g20820
LOC_Os08g21124 LOC_Os08g21200 LOC_Os08g21280 LOC_Os08g21450 LOC_Os08g21500 LOC_Os08g21660 LOC_Os08g21670 LOC_Os08g21770 LOC_Os08g21810 LOC_Os08g21950 LOC_Os08g21960 LOC_Os08g22026 LOC_Os08g22170 LOC_Os08g22250 LOC_Os08g22330 LOC_Os08g22600 LOC_Os08g22604 LOC_Os08g22660 LOC_Os08g22680 LOC_Os08g22740 LOC_Os08g22780 LOC_Os08g22920 LOC_Os08g22980 LOC_Os08g23030 LOC_Os08g23060
LOC_Os08g23100 LOC_Os08g23110 LOC_Os08g23130 LOC_Os08g23230 LOC_Os08g23240 LOC_Os08g23280 LOC_Os08g23500 LOC_Os08g23530 LOC_Os08g23700 LOC_Os08g23730 LOC_Os08g23810 LOC_Os08g23829 LOC_Os08g23849 LOC_Os08g23940 LOC_Os08g24380 LOC_Os08g24530 LOC_Os08g24550 LOC_Os08g24700 LOC_Os08g25060 LOC_Os08g25140 LOC_Os08g25230 LOC_Os08g25270 LOC_Os08g25280 LOC_Os08g25310 LOC_Os08g25340
LOC_Os08g25540 LOC_Os08g25560 LOC_Os08g25720 LOC_Os08g25820 LOC_Os08g25880 LOC_Os08g26060 LOC_Os08g26140 LOC_Os08g26200 LOC_Os08g26390 LOC_Os08g26470 LOC_Os08g26480 LOC_Os08g26544 LOC_Os08g26630 LOC_Os08g26920 LOC_Os08g27070 LOC_Os08g27080 LOC_Os08g27150 LOC_Os08g27160 LOC_Os08g27710 LOC_Os08g27850 LOC_Os08g28100 LOC_Os08g28120 LOC_Os08g28630 LOC_Os08g28870 LOC_Os08g28930
LOC_Os08g28940 LOC_Os08g28960 LOC_Os08g29150 LOC_Os08g29160 LOC_Os08g29180 LOC_Os08g29300 LOC_Os08g29350 LOC_Os08g29430 LOC_Os08g29470 LOC_Os08g29650 LOC_Os08g29690 LOC_Os08g29780 LOC_Os08g29870 LOC_Os08g30240 LOC_Os08g30380 LOC_Os08g30460 LOC_Os08g30730 LOC_Os08g30740 LOC_Os08g30750 LOC_Os08g30820 LOC_Os08g30830 LOC_Os08g31120 LOC_Os08g31560 LOC_Os08g31620 LOC_Os08g31630
LOC_Os08g31649 LOC_Os08g31730 LOC_Os08g31810 LOC_Os08g32100 LOC_Os08g32200 LOC_Os08g32220 LOC_Os08g32440 LOC_Os08g32570 LOC_Os08g32680 LOC_Os08g32900 LOC_Os08g33020 LOC_Os08g33082 LOC_Os08g33120 LOC_Os08g33160 LOC_Os08g33290 LOC_Os08g33440 LOC_Os08g33470 LOC_Os08g33730 LOC_Os08g33810 LOC_Os08g33860 LOC_Os08g34000 LOC_Os08g34070 LOC_Os08g34130 LOC_Os08g34200 LOC_Os08g34210
LOC_Os08g34310 LOC_Os08g34380 LOC_Os08g34560 LOC_Os08g34660 LOC_Os08g34940 LOC_Os08g35100 LOC_Os08g35110 LOC_Os08g35340 LOC_Os08g35500 LOC_Os08g35530 LOC_Os08g35610 LOC_Os08g35665 LOC_Os08g35910 LOC_Os08g35920 LOC_Os08g35990 LOC_Os08g36120 LOC_Os08g36460 LOC_Os08g36490 LOC_Os08g36580 LOC_Os08g36590 LOC_Os08g36610 LOC_Os08g36920 LOC_Os08g37350 LOC_Os08g37380 LOC_Os08g37456
LOC_Os08g37600 LOC_Os08g37605 LOC_Os08g37680 LOC_Os08g37850 LOC_Os08g37960 LOC_Os08g38050 LOC_Os08g38060 LOC_Os08g38100 LOC_Os08g38140 LOC_Os08g38220 LOC_Os08g38240 LOC_Os08g38330 LOC_Os08g38410 LOC_Os08g38450 LOC_Os08g38720 LOC_Os08g38820 LOC_Os08g38830 LOC_Os08g39060 LOC_Os08g39090 LOC_Os08g39140 LOC_Os08g39300 LOC_Os08g39350 LOC_Os08g39380 LOC_Os08g39600 LOC_Os08g39610
LOC_Os08g39980 LOC_Os08g40060 LOC_Os08g40080 LOC_Os08g40410 LOC_Os08g40490 LOC_Os08g40510 LOC_Os08g40555 LOC_Os08g40560 LOC_Os08g40750 LOC_Os08g40930 LOC_Os08g40970 LOC_Os08g41010 LOC_Os08g41340 LOC_Os08g41350 LOC_Os08g41370 LOC_Os08g41380 LOC_Os08g41400 LOC_Os08g41630 LOC_Os08g41860 LOC_Os08g41880 LOC_Os08g41980 LOC_Os08g42050 LOC_Os08g42080 LOC_Os08g42110 LOC_Os08g42180
LOC_Os08g42370 LOC_Os08g42440 LOC_Os08g42550 LOC_Os08g42570 LOC_Os08g42590 LOC_Os08g42610 LOC_Os08g42820 LOC_Os08g42880 LOC_Os08g43040 LOC_Os08g43160 LOC_Os08g43230 LOC_Os08g43250 LOC_Os08g43380 LOC_Os08g43400 LOC_Os08g43480 LOC_Os08g43580 LOC_Os08g44050 LOC_Os08g44070 LOC_Os08g44110 LOC_Os08g44210 LOC_Os08g44560 LOC_Os08g44900 LOC_Os09g01160 LOC_Os09g01200 LOC_Os09g01280
LOC_Os09g01620 LOC_Os09g01670 LOC_Os09g01680 LOC_Os09g01690 LOC_Os09g02130 LOC_Os09g02214 LOC_Os09g02380 LOC_Os09g02860 LOC_Os09g03190 LOC_Os09g03230 LOC_Os09g03250 LOC_Os09g03260 LOC_Os09g03300 LOC_Os09g03310 LOC_Os09g03370 LOC_Os09g03390 LOC_Os09g03430 LOC_Os09g03440 LOC_Os09g03450 LOC_Os09g03480 LOC_Os09g03540 LOC_Os09g03670 LOC_Os09g03820 LOC_Os09g03920 LOC_Os09g03960
LOC_Os09g04140 LOC_Os09g04720 LOC_Os09g04995 LOC_Os09g05030 LOC_Os09g06300 LOC_Os09g06360 LOC_Os09g06380 LOC_Os09g06420 LOC_Os09g06540 LOC_Os09g06610 LOC_Os09g06634 LOC_Os09g06760 LOC_Os09g06900 LOC_Os09g07360 LOC_Os09g07490 LOC_Os09g07530 LOC_Os09g07630 LOC_Os09g07800 LOC_Os09g07960 LOC_Os09g08000 LOC_Os09g08510 LOC_Os09g08610 LOC_Os09g09090 LOC_Os09g09130 LOC_Os09g09210
LOC_Os09g09360 LOC_Os09g09600 LOC_Os09g09690 LOC_Os09g10020 LOC_Os09g10180 LOC_Os09g10201 LOC_Os09g10204 LOC_Os09g10370 LOC_Os09g10730 LOC_Os09g10750 LOC_Os09g10780 LOC_Os09g10860 LOC_Os09g11140 LOC_Os09g11150 LOC_Os09g11240 LOC_Os09g11290 LOC_Os09g11370 LOC_Os09g11540 LOC_Os09g11700 LOC_Os09g12270 LOC_Os09g12300 LOC_Os09g12310 LOC_Os09g12500 LOC_Os09g12540 LOC_Os09g12600
LOC_Os09g12910 LOC_Os09g12920 LOC_Os09g13010 LOC_Os09g13420 LOC_Os09g13450 LOC_Os09g13530 LOC_Os09g13600 LOC_Os09g13740 LOC_Os09g13920 LOC_Os09g14190 LOC_Os09g14240 LOC_Os09g14290 LOC_Os09g14350 LOC_Os09g14480 LOC_Os09g14550 LOC_Os09g14910 LOC_Os09g15284 LOC_Os09g15400 LOC_Os09g15420 LOC_Os09g15430 LOC_Os09g15590 LOC_Os09g15770 LOC_Os09g15835 LOC_Os09g15870 LOC_Os09g16130
LOC_Os09g16440 LOC_Os09g16490 LOC_Os09g16620 LOC_Os09g16720 LOC_Os09g16750 LOC_Os09g17180 LOC_Os09g17300 LOC_Os09g17770 LOC_Os09g17930 LOC_Os09g17970 LOC_Os09g18320 LOC_Os09g19150 LOC_Os09g19580 LOC_Os09g19640 LOC_Os09g19840 LOC_Os09g19850 LOC_Os09g19910 LOC_Os09g19920 LOC_Os09g20320 LOC_Os09g20340 LOC_Os09g20350 LOC_Os09g20370 LOC_Os09g20400 LOC_Os09g20480 LOC_Os09g20490
LOC_Os09g20500 LOC_Os09g20510 LOC_Os09g20660 LOC_Os09g20860 LOC_Os09g20890 LOC_Os09g20910 LOC_Os09g20920 LOC_Os09g20930 LOC_Os09g21040 LOC_Os09g21330 LOC_Os09g21410 LOC_Os09g21540 LOC_Os09g21630 LOC_Os09g21930 LOC_Os09g22440 LOC_Os09g23110 LOC_Os09g23150 LOC_Os09g23399 LOC_Os09g23595 LOC_Os09g23650 LOC_Os09g23660 LOC_Os09g23700 LOC_Os09g23730 LOC_Os09g23850 LOC_Os09g24170
LOC_Os09g24210 LOC_Os09g24320 LOC_Os09g24430 LOC_Os09g24600 LOC_Os09g24610 LOC_Os09g24640 LOC_Os09g24970 LOC_Os09g25400 LOC_Os09g25470 LOC_Os09g25480 LOC_Os09g25530 LOC_Os09g25570 LOC_Os09g25640 LOC_Os09g25740 LOC_Os09g26240 LOC_Os09g26290 LOC_Os09g26390 LOC_Os09g26700 LOC_Os09g26820 LOC_Os09g26930 LOC_Os09g27060 LOC_Os09g27120 LOC_Os09g27270 LOC_Os09g27330 LOC_Os09g27370
LOC_Os09g27460 LOC_Os09g27470 LOC_Os09g27570 LOC_Os09g27590 LOC_Os09g27740 LOC_Os09g28090 LOC_Os09g28100 LOC_Os09g28120 LOC_Os09g28310 LOC_Os09g28530 LOC_Os09g28840 LOC_Os09g28860 LOC_Os09g28920 LOC_Os09g29070 LOC_Os09g29110 LOC_Os09g29150 LOC_Os09g29190 LOC_Os09g29284 LOC_Os09g29370 LOC_Os09g29430 LOC_Os09g29680 LOC_Os09g29850 LOC_Os09g29910 LOC_Os09g29980 LOC_Os09g30000
LOC_Os09g30070 LOC_Os09g30170 LOC_Os09g30210 LOC_Os09g30446 LOC_Os09g30478 LOC_Os09g30970 LOC_Os09g31050 LOC_Os09g31060 LOC_Os09g31454 LOC_Os09g31462 LOC_Os09g31970 LOC_Os09g32050 LOC_Os09g32095 LOC_Os09g32240 LOC_Os09g32250 LOC_Os09g32320 LOC_Os09g32540 LOC_Os09g32560 LOC_Os09g32690 LOC_Os09g32700 LOC_Os09g32968 LOC_Os09g32972 LOC_Os09g33610 LOC_Os09g33780 LOC_Os09g33820
LOC_Os09g33830 LOC_Os09g33950 LOC_Os09g33980 LOC_Os09g34100 LOC_Os09g34130 LOC_Os09g34170 LOC_Os09g34330 LOC_Os09g34950 LOC_Os09g35600 LOC_Os09g35620 LOC_Os09g35850 LOC_Os09g35960 LOC_Os09g36000 LOC_Os09g36010 LOC_Os09g36110 LOC_Os09g36170 LOC_Os09g36190 LOC_Os09g36270 LOC_Os09g36300 LOC_Os09g36310 LOC_Os09g36640 LOC_Os09g36660 LOC_Os09g36670 LOC_Os09g36710 LOC_Os09g36860
LOC_Os09g36910 LOC_Os09g36950 LOC_Os09g37012 LOC_Os09g37510 LOC_Os09g37540 LOC_Os09g37910 LOC_Os09g38020 LOC_Os09g38340 LOC_Os09g38400 LOC_Os09g38768 LOC_Os09g39380 LOC_Os09g39390 LOC_Os09g39650 LOC_Os09g39760 LOC_Os09g39850 LOC_Os09g39960 LOC_Os09g39970 LOC_Os10g01460 LOC_Os10g01540 LOC_Os10g01580 LOC_Os10g01770 LOC_Os10g01970 LOC_Os10g02140 LOC_Os10g02630 LOC_Os10g03080
LOC_Os10g03180 LOC_Os10g03370 LOC_Os10g03420 LOC_Os10g03550 LOC_Os10g03590 LOC_Os10g03700 LOC_Os10g03750 LOC_Os10g03770 LOC_Os10g03960 LOC_Os10g04000 LOC_Os10g04010 LOC_Os10g04040 LOC_Os10g04110 LOC_Os10g04870 LOC_Os10g05050 LOC_Os10g05150 LOC_Os10g05170 LOC_Os10g05230 LOC_Os10g05360 LOC_Os10g05460 LOC_Os10g05550 LOC_Os10g05695 LOC_Os10g05720 LOC_Os10g05730 LOC_Os10g05940
LOC_Os10g06240 LOC_Os10g06310 LOC_Os10g06450 LOC_Os10g06670 LOC_Os10g07060 LOC_Os10g07080 LOC_Os10g07150 LOC_Os10g07270 LOC_Os10g07280 LOC_Os10g07340 LOC_Os10g07440 LOC_Os10g07460 LOC_Os10g07990 LOC_Os10g08006 LOC_Os10g08110 LOC_Os10g08400 LOC_Os10g08520 LOC_Os10g08590 LOC_Os10g08760 LOC_Os10g08800 LOC_Os10g08840 LOC_Os10g08980 LOC_Os10g09030 LOC_Os10g09529 LOC_Os10g09690
LOC_Os10g09950 LOC_Os10g10020 LOC_Os10g10160 LOC_Os10g10175 LOC_Os10g10890 LOC_Os10g10904 LOC_Os10g10929 LOC_Os10g11100 LOC_Os10g11110 LOC_Os10g11400 LOC_Os10g11640 LOC_Os10g11680 LOC_Os10g11954 LOC_Os10g12240 LOC_Os10g12548 LOC_Os10g13360 LOC_Os10g13650 LOC_Os10g13900 LOC_Os10g14940 LOC_Os10g15079 LOC_Os10g15164 LOC_Os10g15320 LOC_Os10g16530 LOC_Os10g16800 LOC_Os10g17370
LOC_Os10g17700 LOC_Os10g17780 LOC_Os10g18470 LOC_Os10g18500 LOC_Os10g18840 LOC_Os10g18910 LOC_Os10g19850 LOC_Os10g19970 LOC_Os10g20139 LOC_Os10g20210 LOC_Os10g20250 LOC_Os10g20500 LOC_Os10g20690 LOC_Os10g20720 LOC_Os10g20990 LOC_Os10g21440 LOC_Os10g21490 LOC_Os10g21574 LOC_Os10g21690 LOC_Os10g21800 LOC_Os10g22580 LOC_Os10g22680 LOC_Os10g22750 LOC_Os10g22970 LOC_Os10g23050
LOC_Os10g23860 LOC_Os10g23884 LOC_Os10g23890 LOC_Os10g24090 LOC_Os10g24240 LOC_Os10g24350 LOC_Os10g24500 LOC_Os10g24530 LOC_Os10g24600 LOC_Os10g24610 LOC_Os10g25060 LOC_Os10g25230 LOC_Os10g25260 LOC_Os10g25450 LOC_Os10g25830 LOC_Os10g26070 LOC_Os10g26190 LOC_Os10g26410 LOC_Os10g26510 LOC_Os10g26990 LOC_Os10g27050 LOC_Os10g27120 LOC_Os10g27260 LOC_Os10g27320 LOC_Os10g27350
LOC_Os10g27360 LOC_Os10g27460 LOC_Os10g27470 LOC_Os10g28190 LOC_Os10g28480 LOC_Os10g28580 LOC_Os10g28620 LOC_Os10g28690 LOC_Os10g28790 LOC_Os10g29250 LOC_Os10g29300 LOC_Os10g29310 LOC_Os10g29320 LOC_Os10g29390 LOC_Os10g29430 LOC_Os10g29640 LOC_Os10g29690 LOC_Os10g30080 LOC_Os10g30220 LOC_Os10g30280 LOC_Os10g30580 LOC_Os10g30750 LOC_Os10g30850 LOC_Os10g30890 LOC_Os10g31030
LOC_Os10g31050 LOC_Os10g31390 LOC_Os10g31760 LOC_Os10g31770 LOC_Os10g31810 LOC_Os10g31840 LOC_Os10g32010 LOC_Os10g32090 LOC_Os10g32100 LOC_Os10g32150 LOC_Os10g32240 LOC_Os10g32444 LOC_Os10g32710 LOC_Os10g32970 LOC_Os10g33270 LOC_Os10g33290 LOC_Os10g33800 LOC_Os10g33855 LOC_Os10g33920 LOC_Os10g34260 LOC_Os10g34300 LOC_Os10g34320 LOC_Os10g34330 LOC_Os10g34340 LOC_Os10g34390
LOC_Os10g34400 LOC_Os10g34490 LOC_Os10g34500 LOC_Os10g34520 LOC_Os10g34540 LOC_Os10g34550 LOC_Os10g34980 LOC_Os10g35050 LOC_Os10g35060 LOC_Os10g35070 LOC_Os10g35110 LOC_Os10g35140 LOC_Os10g35220 LOC_Os10g35310 LOC_Os10g35380 LOC_Os10g35520 LOC_Os10g35630 LOC_Os10g35840 LOC_Os10g36710 LOC_Os10g36750 LOC_Os10g36760 LOC_Os10g36848 LOC_Os10g36880 LOC_Os10g36984 LOC_Os10g37190
LOC_Os10g37480 LOC_Os10g37680 LOC_Os10g37690 LOC_Os10g37880 LOC_Os10g37899 LOC_Os10g37960 LOC_Os10g37970 LOC_Os10g38060 LOC_Os10g38100 LOC_Os10g38170 LOC_Os10g38570 LOC_Os10g39480 LOC_Os10g39540 LOC_Os10g39690 LOC_Os10g39720 LOC_Os10g39810 LOC_Os10g39870 LOC_Os10g39900 LOC_Os10g39930 LOC_Os10g39932 LOC_Os10g40080 LOC_Os10g40100 LOC_Os10g40200 LOC_Os10g40300 LOC_Os10g40370
LOC_Os10g40550 LOC_Os10g40555 LOC_Os10g40590 LOC_Os10g40640 LOC_Os10g40920 LOC_Os10g41070 LOC_Os10g41083 LOC_Os10g41090 LOC_Os10g41110 LOC_Os10g41120 LOC_Os10g41150 LOC_Os10g41180 LOC_Os10g41190 LOC_Os10g41230 LOC_Os10g41240 LOC_Os10g41340 LOC_Os10g41490 LOC_Os10g41510 LOC_Os10g41640 LOC_Os10g41650 LOC_Os10g41820 LOC_Os10g41829 LOC_Os10g41880 LOC_Os10g42100 LOC_Os10g42170
LOC_Os10g42190 LOC_Os10g42240 LOC_Os10g42270 LOC_Os10g42320 LOC_Os10g42490 LOC_Os10g42940 LOC_Os11g01170 LOC_Os11g01400 LOC_Os11g01420 LOC_Os11g01510 LOC_Os11g01520 LOC_Os11g01580 LOC_Os11g01670 LOC_Os11g01760 LOC_Os11g01830 LOC_Os11g01980 LOC_Os11g02030 LOC_Os11g02360 LOC_Os11g02510 LOC_Os11g02540 LOC_Os11g02600 LOC_Os11g02630 LOC_Os11g02650 LOC_Os11g02660 LOC_Os11g02680
LOC_Os11g02810 LOC_Os11g02840 LOC_Os11g02850 LOC_Os11g03180 LOC_Os11g03590 LOC_Os11g03700 LOC_Os11g03730 LOC_Os11g03750 LOC_Os11g03970 LOC_Os11g04210 LOC_Os11g04370 LOC_Os11g04690 LOC_Os11g04850 LOC_Os11g04920 LOC_Os11g04990 LOC_Os11g05020 LOC_Os11g05070 LOC_Os11g05180 LOC_Os11g05310 LOC_Os11g05460 LOC_Os11g05494 LOC_Os11g05500 LOC_Os11g05556 LOC_Os11g05630 LOC_Os11g05790
LOC_Os11g05800 LOC_Os11g05810 LOC_Os11g05850 LOC_Os11g05960 LOC_Os11g05990 LOC_Os11g06040 LOC_Os11g06410 LOC_Os11g06530 LOC_Os11g06540 LOC_Os11g06590 LOC_Os11g06595 LOC_Os11g06690 LOC_Os11g06930 LOC_Os11g06950 LOC_Os11g06970 LOC_Os11g07030 LOC_Os11g07050 LOC_Os11g07280 LOC_Os11g07370 LOC_Os11g07450 LOC_Os11g07660 LOC_Os11g07900 LOC_Os11g08210 LOC_Os11g08440 LOC_Os11g08445
LOC_Os11g08470 LOC_Os11g08720 LOC_Os11g08740 LOC_Os11g08880 LOC_Os11g08900 LOC_Os11g08970 LOC_Os11g08980 LOC_Os11g09418 LOC_Os11g09700 LOC_Os11g09820 LOC_Os11g09910 LOC_Os11g09940 LOC_Os11g10100 LOC_Os11g10540 LOC_Os11g10810 LOC_Os11g10910 LOC_Os11g10960 LOC_Os11g10990 LOC_Os11g11500 LOC_Os11g11520 LOC_Os11g11600 LOC_Os11g11610 LOC_Os11g11850 LOC_Os11g11860 LOC_Os11g12220
LOC_Os11g12290 LOC_Os11g12600 LOC_Os11g12650 LOC_Os11g12874 LOC_Os11g13620 LOC_Os11g13650 LOC_Os11g13830 LOC_Os11g14000 LOC_Os11g14010 LOC_Os11g14020 LOC_Os11g14030 LOC_Os11g14060 LOC_Os11g14370 LOC_Os11g14400 LOC_Os11g14560 LOC_Os11g14610 LOC_Os11g14850 LOC_Os11g14950 LOC_Os11g14990 LOC_Os11g15000 LOC_Os11g15150 LOC_Os11g15580 LOC_Os11g16280 LOC_Os11g16390 LOC_Os11g16740
LOC_Os11g16810 LOC_Os11g17060 LOC_Os11g17380 LOC_Os11g17570 LOC_Os11g17600 LOC_Os11g17930 LOC_Os11g17940 LOC_Os11g18250 LOC_Os11g18520 LOC_Os11g18600 LOC_Os11g18680 LOC_Os11g18770 LOC_Os11g18880 LOC_Os11g18890 LOC_Os11g18919 LOC_Os11g18970 LOC_Os11g18980 LOC_Os11g19220 LOC_Os11g19270 LOC_Os11g19300 LOC_Os11g19400 LOC_Os11g19480 LOC_Os11g19680 LOC_Os11g19690 LOC_Os11g19810
LOC_Os11g20040 LOC_Os11g20050 LOC_Os11g22010 LOC_Os11g22040 LOC_Os11g22050 LOC_Os11g22090 LOC_Os11g22130 LOC_Os11g22150 LOC_Os11g22360 LOC_Os11g22440 LOC_Os11g22470 LOC_Os11g22720 LOC_Os11g22880 LOC_Os11g24120 LOC_Os11g24310 LOC_Os11g24570 LOC_Os11g24640 LOC_Os11g24800 LOC_Os11g24900 LOC_Os11g25440 LOC_Os11g25530 LOC_Os11g25540 LOC_Os11g25760 LOC_Os11g25980 LOC_Os11g26030
LOC_Os11g26060 LOC_Os11g26070 LOC_Os11g26080 LOC_Os11g26150 LOC_Os11g26160 LOC_Os11g26210 LOC_Os11g26290 LOC_Os11g26450 LOC_Os11g26530 LOC_Os11g26630 LOC_Os11g26660 LOC_Os11g26840 LOC_Os11g26900 LOC_Os11g27710 LOC_Os11g27890 LOC_Os11g28290 LOC_Os11g28340 LOC_Os11g28380 LOC_Os11g28480 LOC_Os11g29100 LOC_Os11g29140 LOC_Os11g29220 LOC_Os11g29370 LOC_Os11g29380 LOC_Os11g29620
LOC_Os11g29810 LOC_Os11g29850 LOC_Os11g29930 LOC_Os11g30410 LOC_Os11g30430 LOC_Os11g30520 LOC_Os11g30570 LOC_Os11g30950 LOC_Os11g31060 LOC_Os11g31220 LOC_Os11g31310 LOC_Os11g31440 LOC_Os11g31480 LOC_Os11g31740 LOC_Os11g31750 LOC_Os11g31880 LOC_Os11g32260 LOC_Os11g32360 LOC_Os11g32369 LOC_Os11g32380 LOC_Os11g32480 LOC_Os11g32880 LOC_Os11g33050 LOC_Os11g33134 LOC_Os11g33380
LOC_Os11g34020 LOC_Os11g34080 LOC_Os11g34140 LOC_Os11g34150 LOC_Os11g34230 LOC_Os11g34300 LOC_Os11g34305 LOC_Os11g34330 LOC_Os11g34450 LOC_Os11g34470 LOC_Os11g34580 LOC_Os11g34640 LOC_Os11g34690 LOC_Os11g34700 LOC_Os11g34710 LOC_Os11g34720 LOC_Os11g34790 LOC_Os11g34824 LOC_Os11g34840 LOC_Os11g34870 LOC_Os11g34950 LOC_Os11g35050 LOC_Os11g35060 LOC_Os11g35110 LOC_Os11g36030
LOC_Os11g36070 LOC_Os11g36260 LOC_Os11g36430 LOC_Os11g36490 LOC_Os11g36570 LOC_Os11g36890 LOC_Os11g37070 LOC_Os11g37090 LOC_Os11g37100 LOC_Os11g37140 LOC_Os11g37340 LOC_Os11g37480 LOC_Os11g37510 LOC_Os11g37540 LOC_Os11g37560 LOC_Os11g37670 LOC_Os11g37730 LOC_Os11g37910 LOC_Os11g37980 LOC_Os11g38000 LOC_Os11g38190 LOC_Os11g38250 LOC_Os11g38260 LOC_Os11g38280 LOC_Os11g38840
LOC_Os11g38900 LOC_Os11g39240 LOC_Os11g39270 LOC_Os11g39430 LOC_Os11g39460 LOC_Os11g39630 LOC_Os11g39890 LOC_Os11g40140 LOC_Os11g40150 LOC_Os11g40249 LOC_Os11g40480 LOC_Os11g41140 LOC_Os11g41160 LOC_Os11g41310 LOC_Os11g41370 LOC_Os11g41580 LOC_Os11g41700 LOC_Os11g42030 LOC_Os11g42340 LOC_Os11g42450 LOC_Os11g42670 LOC_Os11g42790 LOC_Os11g43000 LOC_Os11g43220 LOC_Os11g43330
LOC_Os11g43450 LOC_Os11g43510 LOC_Os11g43600 LOC_Os11g43710 LOC_Os11g43800 LOC_Os11g43880 LOC_Os11g43950 LOC_Os11g44310 LOC_Os11g44980 LOC_Os11g45100 LOC_Os11g45170 LOC_Os11g45270 LOC_Os11g45290 LOC_Os11g45295 LOC_Os11g45420 LOC_Os11g45520 LOC_Os11g45620 LOC_Os11g45710 LOC_Os11g45940 LOC_Os11g45960 LOC_Os11g46150 LOC_Os11g46220 LOC_Os11g46230 LOC_Os11g46280 LOC_Os11g47442
LOC_Os11g47443 LOC_Os11g47494 LOC_Os11g47740 LOC_Os11g47860 LOC_Os12g01170 LOC_Os12g01310 LOC_Os12g01520 LOC_Os12g01680 LOC_Os12g01830 LOC_Os12g01955 LOC_Os12g01970 LOC_Os12g01980 LOC_Os12g02430 LOC_Os12g02520 LOC_Os12g02589 LOC_Os12g02620 LOC_Os12g02820 LOC_Os12g03450 LOC_Os12g03470 LOC_Os12g03810 LOC_Os12g03860 LOC_Os12g04160 LOC_Os12g04490 LOC_Os12g04640 LOC_Os12g04740
LOC_Os12g05050 LOC_Os12g05060 LOC_Os12g05110 LOC_Os12g05410 LOC_Os12g05450 LOC_Os12g05550 LOC_Os12g05740 LOC_Os12g05760 LOC_Os12g05980 LOC_Os12g06180 LOC_Os12g06270 LOC_Os12g06330 LOC_Os12g06335 LOC_Os12g06380 LOC_Os12g06420 LOC_Os12g06430 LOC_Os12g06490 LOC_Os12g06500 LOC_Os12g06670 LOC_Os12g06700 LOC_Os12g06800 LOC_Os12g06980 LOC_Os12g07060 LOC_Os12g07100 LOC_Os12g07180
LOC_Os12g07200 LOC_Os12g07470 LOC_Os12g07500 LOC_Os12g07850 LOC_Os12g07900 LOC_Os12g08010 LOC_Os12g08140 LOC_Os12g08260 LOC_Os12g08300 LOC_Os12g08400 LOC_Os12g08680 LOC_Os12g08740 LOC_Os12g08760 LOC_Os12g08770 LOC_Os12g08800 LOC_Os12g09390 LOC_Os12g09455 LOC_Os12g09570 LOC_Os12g09580 LOC_Os12g09600 LOC_Os12g09630 LOC_Os12g09680 LOC_Os12g10030 LOC_Os12g10320 LOC_Os12g10770
LOC_Os12g10990 LOC_Os12g11280 LOC_Os12g12280 LOC_Os12g12350 LOC_Os12g12400 LOC_Os12g12540 LOC_Os12g12880 LOC_Os12g12950 LOC_Os12g12960 LOC_Os12g13120 LOC_Os12g13140 LOC_Os12g13150 LOC_Os12g13320 LOC_Os12g13410 LOC_Os12g13500 LOC_Os12g13520 LOC_Os12g13610 LOC_Os12g13990 LOC_Os12g14070 LOC_Os12g14132 LOC_Os12g14140 LOC_Os12g14360 LOC_Os12g14939 LOC_Os12g15130 LOC_Os12g15190
LOC_Os12g15270 LOC_Os12g15330 LOC_Os12g15510 LOC_Os12g15590 LOC_Os12g15600 LOC_Os12g15610 LOC_Os12g15640 LOC_Os12g15860 LOC_Os12g15990 LOC_Os12g16450 LOC_Os12g16670 LOC_Os12g17010 LOC_Os12g17170 LOC_Os12g17180 LOC_Os12g17270 LOC_Os12g17650 LOC_Os12g17680 LOC_Os12g17810 LOC_Os12g17850 LOC_Os12g18090 LOC_Os12g18160 LOC_Os12g18190 LOC_Os12g18430 LOC_Os12g18470 LOC_Os12g18650
LOC_Os12g18780 LOC_Os12g19100 LOC_Os12g19230 LOC_Os12g19330 LOC_Os12g19660 LOC_Os12g19780 LOC_Os12g20230 LOC_Os12g20260 LOC_Os12g20280 LOC_Os12g20360 LOC_Os12g21570 LOC_Os12g21734 LOC_Os12g22030 LOC_Os12g22145 LOC_Os12g22240 LOC_Os12g22670 LOC_Os12g22850 LOC_Os12g22880 LOC_Os12g23090 LOC_Os12g23110 LOC_Os12g23210 LOC_Os12g23530 LOC_Os12g23690 LOC_Os12g23960 LOC_Os12g23970
LOC_Os12g24030 LOC_Os12g24040 LOC_Os12g24070 LOC_Os12g24150 LOC_Os12g24350 LOC_Os12g25040 LOC_Os12g25370 LOC_Os12g25420 LOC_Os12g25480 LOC_Os12g25660 LOC_Os12g25680 LOC_Os12g25880 LOC_Os12g26010 LOC_Os12g26044 LOC_Os12g26220 LOC_Os12g26570 LOC_Os12g26650 LOC_Os12g26700 LOC_Os12g26760 LOC_Os12g27110 LOC_Os12g27140 LOC_Os12g27335 LOC_Os12g27500 LOC_Os12g27520 LOC_Os12g27530
LOC_Os12g27550 LOC_Os12g27640 LOC_Os12g27770 LOC_Os12g28015 LOC_Os12g28230 LOC_Os12g28260 LOC_Os12g28460 LOC_Os12g28500 LOC_Os12g28630 LOC_Os12g28720 LOC_Os12g28760 LOC_Os12g28930 LOC_Os12g29070 LOC_Os12g29080 LOC_Os12g29110 LOC_Os12g29140 LOC_Os12g29160 LOC_Os12g29300 LOC_Os12g29340 LOC_Os12g29560 LOC_Os12g29840 LOC_Os12g29920 LOC_Os12g30000 LOC_Os12g30200 LOC_Os12g30380
LOC_Os12g30420 LOC_Os12g30560 LOC_Os12g30750 LOC_Os12g31370 LOC_Os12g31440 LOC_Os12g31450 LOC_Os12g31640 LOC_Os12g31748 LOC_Os12g31770 LOC_Os12g31790 LOC_Os12g31800 LOC_Os12g31860 LOC_Os12g31870 LOC_Os12g31880 LOC_Os12g32230 LOC_Os12g32280 LOC_Os12g32284 LOC_Os12g32370 LOC_Os12g32530 LOC_Os12g32560 LOC_Os12g32580 LOC_Os12g32600 LOC_Os12g32630 LOC_Os12g32690 LOC_Os12g32800
LOC_Os12g32810 LOC_Os12g32820 LOC_Os12g32910 LOC_Os12g32930 LOC_Os12g32986 LOC_Os12g33470 LOC_Os12g33500 LOC_Os12g33770 LOC_Os12g34170 LOC_Os12g34190 LOC_Os12g34240 LOC_Os12g34300 LOC_Os12g34460 LOC_Os12g34470 LOC_Os12g34500 LOC_Os12g34510 LOC_Os12g34550 LOC_Os12g34796 LOC_Os12g34810 LOC_Os12g34830 LOC_Os12g34960 LOC_Os12g34970 LOC_Os12g35010 LOC_Os12g35020 LOC_Os12g35050
LOC_Os12g35080 LOC_Os12g35270 LOC_Os12g35280 LOC_Os12g35320 LOC_Os12g35570 LOC_Os12g35680 LOC_Os12g35700 LOC_Os12g35710 LOC_Os12g35750 LOC_Os12g35790 LOC_Os12g36180 LOC_Os12g36420 LOC_Os12g36500 LOC_Os12g36760 LOC_Os12g36770 LOC_Os12g36890 LOC_Os12g36930 LOC_Os12g37590 LOC_Os12g37620 LOC_Os12g37660 LOC_Os12g37790 LOC_Os12g37840 LOC_Os12g37890 LOC_Os12g37920 LOC_Os12g37960
LOC_Os12g37990 LOC_Os12g38100 LOC_Os12g38180 LOC_Os12g38440 LOC_Os12g38470 LOC_Os12g38540 LOC_Os12g38550 LOC_Os12g38560 LOC_Os12g38660 LOC_Os12g38670 LOC_Os12g38720 LOC_Os12g38780 LOC_Os12g38795 LOC_Os12g38890 LOC_Os12g39060 LOC_Os12g39080 LOC_Os12g39090 LOC_Os12g39120 LOC_Os12g39130 LOC_Os12g39200 LOC_Os12g39320 LOC_Os12g39460 LOC_Os12g39620 LOC_Os12g39630 LOC_Os12g39810
LOC_Os12g39820 LOC_Os12g39840 LOC_Os12g39860 LOC_Os12g39980 LOC_Os12g40030 LOC_Os12g40090 LOC_Os12g40120 LOC_Os12g40180 LOC_Os12g40260 LOC_Os12g40380 LOC_Os12g40450 LOC_Os12g40510 LOC_Os12g40770 LOC_Os12g40780 LOC_Os12g40800 LOC_Os12g40830 LOC_Os12g40920 LOC_Os12g40980 LOC_Os12g41130 LOC_Os12g41180 LOC_Os12g41190 LOC_Os12g41250 LOC_Os12g41350 LOC_Os12g41370 LOC_Os12g41620
LOC_Os12g41634 LOC_Os12g41715 LOC_Os12g41920 LOC_Os12g41990 LOC_Os12g42090 LOC_Os12g42230 LOC_Os12g42550 LOC_Os12g42560 LOC_Os12g42570 LOC_Os12g42580 LOC_Os12g42600 LOC_Os12g42650 LOC_Os12g42660 LOC_Os12g42840 LOC_Os12g42850 LOC_Os12g43060 LOC_Os12g43150 LOC_Os12g43564 LOC_Os12g43680 LOC_Os12g43720 LOC_Os12g43790 LPR1 NINJA1 NINJA4 PP2C68
RPL7A-1
